CMP-3-deoxy-D-manno-octulosonate biosynthesis in Photobacterium damselae subsp. damselae CIP 102761

Class: Nucleotide-sugar biosynthesis. Proteins placed by automatic annotation (unreviewed entries).

Sub-pathway: CMP-3-deoxy-D-manno-octulosonate from 3-deoxy-D-manno-octulosonate and CTP
Step 1 of 1: 3-deoxy-manno-octulosonate cytidylyltransferase (EC 2.7.7.38). Genes: kdsB (VDA_001870, D0Z221)
  3-deoxy-alpha-D-manno-oct-2-ulosonate + CTP = CMP-3-deoxy-beta-D-manno-octulosonate + diphosphate [RHEA:23448]
